Monoamine GPCRs
Danio rerio pathway, WikiPathways WP58
This pathway was inferred from Homo sapiens pathway WP58.gpml (WP58_r137262) with a 94.0% conversion rate.
Classified as: G protein mediated signaling pathway

G protein–coupled receptors (GPCRs) which are also known as seven-(pass)-transmembrane domain receptors, 7TM receptors, heptahelical receptors, serpentine receptor, and G protein–linked receptors (GPLR), constitute a large protein family of receptors that detect molecules outside the cell and activate internal signal transduction pathways and, ultimately, cellular responses. Coupling with G proteins, they are called seven-transmembrane receptors because they pass through the cell membrane seven times. Source: Wikipedia

Monoamine GPCRs are Rhodopsin-like GPCRs that bind to monoamine neurotransmitters. Monoamine neurotransmitters

Steps of the pathway (the order is not curated; it follows the arrows of the diagram):
1. (Acetylcholine, Muscarine) binds Muscarinic acetylcholine receptors
2. (Epinephrine, Norepinephrine) binds Adrenergic receptors
3. Histamine binds Histamine receptors
4. Dopamine binds Dopamine receptors
5. Serotonin binds Serotonin receptors
6. drd1b -> [Gs pathway]
7. htr1ab -> [Gi/Go pathway]
8. adra1aa -> [Gq/G11 pathway]
9. HRH1 -> [Gq/G11 pathway]
10. chrm1a -> [Gq/G11 pathway]
11. drd2b -> [Gi/Go pathway]
12. htr1aa -> [Gi/Go pathway]
13. adra1ba -> [Gq/G11 pathway]
14. hrh2a -> [Gs pathway]
15. chrm2b -> [Gi/Go pathway]
16. drd3 -> [Gi/Go pathway]
17. htr1d -> [Gi/Go pathway]
18. adra1d -> [Gq/G11 pathway]
19. chrm3a -> [Gq/G11 pathway]
20. drd4a -> [Gi/Go pathway]
21. FP236542.1 (LOC100330650) -> [Gi/Go pathway]
22. FP236542.1 (LOC100330650) -> [Gq/G11 pathway]
23. chrm4a -> [Gi/Go pathway]
24. DRD5 (LOC567498) -> [Gi/Go pathway]
25. adra2b -> [Gi/Go pathway]
26. chrm5a -> [Gq/G11 pathway]
27. htr2ab -> [Gq/G11 pathway]
28. adra2c -> [Gi/Go pathway]
29. htr2b -> [Gq/G11 pathway]
30. adrb1 -> [Gs pathway]
31. htr2cl1 -> [Gq/G11 pathway]
32. adrb2b -> [Gs pathway]
33. adrb3b -> [Gs pathway]
34. htr5ab -> [Gs pathway]
35. HTR7 -> [Gs pathway]

Gene products (31): hrh1, adra2c, htr4, drd3, hrh2a, chrm3a, adra1aa, LOC567498, drd4a, adrb3b, adra1ba, chrm2b, htr6, htr1d, chrm1a, htr1aa, htr7, chrm4a, drd2b, chrm5a, LOC100330650, htr2ab, drd1b, htr5ab, adrb1, adra2b, htr2cl1, htr2b, htr1ab, adra1d, adrb2b

Small molecules: Serotonin, Epinephrine, Norepinephrine, Acetylcholine, Muscarine, Histamine, Dopamine

Linked pathways: Gi/Go pathway; Gs pathway; Gq/G11 pathway